Organism: Thiogranum longum. Proteins placed by automatic annotation (unreviewed entries).

Sub-pathway: (R)-lactate from methylglyoxal
Step 1 of 2: lactoylglutathione lyase (EC 4.4.1.5). Genes: DFR30_2390 (A0A4V2PH24)
  (R)-S-lactoylglutathione = methylglyoxal + glutathione [RHEA:19069]

Pathway: methylglyoxal degradation (secondary metabolite metabolism) in Thiogranum longum.
